Organism: Elaeis guineensis
Source: MapMan bin assignment (PLAZA 5.0)

Genes assigned to this bin (2):
- p5.00_sc00071_p0122
- p5.00_sc00567_p0009

MapMan bin: Coenzyme metabolism > tetrapyrrol biosynthesis > 5-aminolevulinic acid formation > glutamyl-tRNA reductase
Identifier: 7.12.1.2
Parent bin: Coenzyme metabolism > tetrapyrrol biosynthesis > 5-aminolevulinic acid formation
